Organism: Lysobacter soli. Proteins placed by automatic annotation (unreviewed entries).

Member: tRNA (guanine(46)-N(7))-methyltransferase (EC 2.1.1.33). Genes: trmB (DX912_14425, A0A3D8V9T0)
  guanosine(46) in tRNA + S-adenosyl-L-methionine = N(7)-methylguanosine(46) in tRNA + S-adenosyl-L-homocysteine [RHEA:42708]

Pathway: N(7)-methylguanine-tRNA biosynthesis (trna modification) in Lysobacter soli.
